One subsystem of EMBL GEMs Tenacibaculum mesophilum DSM 13764, a genome-scale metabolic model of Tenacibaculum mesophilum DSM 13764: 4 reactions and 3 genes.
The model file names no subsystems; reactions are grouped by the subsystem or pathway that their identifiers have in BiGG, VMH, KEGG or MetaCyc, so a group may be only a fragment of its pathway.

reaction | equation | compartment | EC | gene rule | PMID
3-hydroxyacyl-CoA dehydratase (3-hydroxyisobutyryl-CoA) (mitochondria) | H2O + 2-Methylprop-2-enoyl-CoA => (S)-3-Hydroxyisobutyryl-CoA | cytosol | 4.2.1.17 | - | -
2 Methylprop 2 enoyl CoA  2 Methylbut 2 enoyl CoA | H2O + Trans-2-Methylbut-2-enoyl-CoA <=> (S)-3-Hydroxy-2-methylbutyryl-CoA | cytosol | 4.2.1.17 | F9Y86_RS04520 | -
3 hydroxyacyl CoA dehydrogenase  2 Methylacetoacetyl CoA | Nicotinamide adenine dinucleotide + (S)-3-Hydroxy-2-methylbutyryl-CoA <=> H+ + Nicotinamide adenine dinucleotide - reduced + 2-Methyl-3-acetoacetyl-CoA | cytosol | 1.1.1.35 | F9Y86_RS04170 | -
2-Methylacetyl-CoA thiolase | Coenzyme A + 2-Methyl-3-acetoacetyl-CoA => Acetyl-CoA + Propanoyl-CoA | cytosol | 2.3.1.9 | F9Y86_RS04175 | -

Genes: F9Y86_RS04520, F9Y86_RS04170, F9Y86_RS04175

Subsystem: Valine, leucine and isoleucine degradation